Peptidoglycan biosynthesis in Georgenia subflava

Class: Cell wall biogenesis. Proteins placed by automatic annotation (unreviewed entries).

Member: D-alanine--D-alanine ligase (EC 6.3.2.4). Genes: ddl (GB881_04170, A0A6N7EFS8), ddl (GB881_12935, A0A6N7EM59)
  2 D-alanine + ATP = D-alanyl-D-alanine + ADP + phosphate + H(+) [RHEA:11224]
Member: UDP-N-acetylmuramate dehydrogenase (EC 1.3.1.98). Genes: murB (GB881_12005, A0A6N7EML0)
  UDP-N-acetyl-alpha-D-muramate + NADP(+) = UDP-N-acetyl-3-O-(1-carboxyvinyl)-alpha-D-glucosamine + NADPH + H(+) [RHEA:12248]
Member: glutamate racemase (EC 5.1.1.3). Genes: murI (GB881_10670, A0A6N7EKZ8)
  L-glutamate = D-glutamate [RHEA:12813]
Member: UDP-N-acetylmuramoyl-L-alanine--D-glutamate ligase (EC 6.3.2.9). Genes: murD (GB881_19125, A0A6N7EM38)
  UDP-N-acetyl-alpha-D-muramoyl-L-alanine + D-glutamate + ATP = UDP-N-acetyl-alpha-D-muramoyl-L-alanyl-D-glutamate + ADP + phosphate + H(+) [RHEA:16429]
Member: UDP-N-acetylglucosamine 1-carboxyvinyltransferase (EC 2.5.1.7). Genes: murA (GB881_14565, A0A6N7EME3)
  phosphoenolpyruvate + UDP-N-acetyl-alpha-D-glucosamine = UDP-N-acetyl-3-O-(1-carboxyvinyl)-alpha-D-glucosamine + phosphate [RHEA:18681]
Member: UDP-N-acetylmuramate--L-alanine ligase (EC 6.3.2.8). Genes: murC (GB881_19510, A0A6N7ELC3)
  UDP-N-acetyl-alpha-D-muramate + L-alanine + ATP = UDP-N-acetyl-alpha-D-muramoyl-L-alanine + ADP + phosphate + H(+) [RHEA:23372]
Member: UDP-N-acetylmuramoyl-tripeptide--D-alanyl-D-alanine ligase (EC 6.3.2.10). Genes: murF (GB881_08480, A0A6N7ELS3)
  D-alanyl-D-alanine + UDP-N-acetyl-alpha-D-muramoyl-L-alanyl-gamma-D-glutamyl-meso-2,6-diaminopimelate + ATP = UDP-N-acetyl-alpha-D-muramoyl-L-alanyl-gamma-D-glutamyl-meso-2,6-diaminopimeloyl-D-alanyl-D-alanine + ADP + phosphate + H(+) [RHEA:28374]
Member: phospho-N-acetylmuramoyl-pentapeptide-transferase (EC 2.7.8.13). Genes: mraY (GB881_19535, A0A6N7ESX3)
  UDP-N-acetyl-alpha-D-muramoyl-L-alanyl-gamma-D-glutamyl-meso-2,6-diaminopimeloyl-D-alanyl-D-alanine + di-trans,octa-cis-undecaprenyl phosphate = di-trans,octa-cis-undecaprenyl diphospho-N-acetyl-alpha-D-muramoyl-L-alanyl-D-glutamyl-meso-2,6-diaminopimeloyl-D-alanyl-D-alanine + UMP [RHEA:28386]
Other members. Genes: murE (GB881_08475, A0A6N7EKL0)
